A KEGG organism pathway
Organism: Staphylococcus ratti (Prokaryotes > Bacteria > Bacilli > Staphylococcus)
Genes are placed on KEGG's reference pathway by orthology. The organism may not use every step.

Reaction sequence 1:
Step 1: 5-Phospho-alpha-D-ribose 1-diphosphate + L-Glutamine => 5-Phosphoribosylamine. 5-Phosphoribosylamine + Diphosphate + L-Glutamate <=> L-Glutamine + 5-Phospho-alpha-D-ribose 1-diphosphate + H2O (R01072, EC 2.4.2.14). Catalysed by amidophosphoribosyltransferase: purF (LN051_07845).
Step 2: 5-Phosphoribosylamine => 5'-Phosphoribosylglycinamide. ATP + 5-Phosphoribosylamine + Glycine <=> ADP + Orthophosphate + 5'-Phosphoribosylglycinamide (R04144, EC 6.3.4.13). Catalysed by phosphoribosylamine---glycine ligase: purD (LN051_07825).
Step 3: 5'-Phosphoribosylglycinamide => 5'-Phosphoribosyl-N-formylglycinamide. 10-Formyltetrahydrofolate + 5'-Phosphoribosylglycinamide <=> Tetrahydrofolate + 5'-Phosphoribosyl-N-formylglycinamide (R04325, EC 2.1.2.2). Catalysed by phosphoribosylglycinamide formyltransferase 1: purN (LN051_07835).
Step 4: 5'-Phosphoribosyl-N-formylglycinamide => 2-(Formamido)-N1-(5'-phosphoribosyl)acetamidine. ATP + 5'-Phosphoribosyl-N-formylglycinamide + L-Glutamine + H2O <=> ADP + Orthophosphate + 2-(Formamido)-N1-(5'-phosphoribosyl)acetamidine + L-Glutamate (R04463, EC 6.3.5.3). Catalysed by phosphoribosylformylglycinamidine synthase subunit PurS: purS (LN051_07860); phosphoribosylformylglycinamidine synthase subunit PurQ / glutaminase: purQ (LN051_07855); phosphoribosylformylglycinamidine synthase subunit PurL: purL (LN051_07850).
Step 5: 2-(Formamido)-N1-(5'-phosphoribosyl)acetamidine => Aminoimidazole ribotide. ATP + 2-(Formamido)-N1-(5'-phosphoribosyl)acetamidine <=> ADP + Orthophosphate + Aminoimidazole ribotide (R04208, EC 6.3.3.1). Catalysed by phosphoribosylformylglycinamidine cyclo-ligase: purM (LN051_07840).
Step 6: Aminoimidazole ribotide => 5-Carboxyamino-1-(5-phospho-D-ribosyl)imidazole. ATP + Aminoimidazole ribotide + HCO3- <=> ADP + Orthophosphate + 5-Carboxyamino-1-(5-phospho-D-ribosyl)imidazole (R07404, EC 6.3.4.18). Catalysed by 5-(carboxyamino)imidazole ribonucleotide synthase: purK (LN051_07870).
Step 7: 5-Carboxyamino-1-(5-phospho-D-ribosyl)imidazole <=> 1-(5-Phospho-D-ribosyl)-5-amino-4-imidazolecarboxylate (R07405, EC 5.4.99.18). Catalysed by 5-(carboxyamino)imidazole ribonucleotide mutase: purE (LN051_07875).
Step 8: 1-(5-Phospho-D-ribosyl)-5-amino-4-imidazolecarboxylate <=> 1-(5'-Phosphoribosyl)-5-amino-4-(N-succinocarboxamide)-imidazole. ATP + 1-(5-Phospho-D-ribosyl)-5-amino-4-imidazolecarboxylate + L-Aspartate <=> ADP + Orthophosphate + 1-(5'-Phosphoribosyl)-5-amino-4-(N-succinocarboxamide)-imidazole (R04591, EC 6.3.2.6). Catalysed by phosphoribosylaminoimidazole-succinocarboxamide synthase: LN051_07865.
Step 9: 1-(5'-Phosphoribosyl)-5-amino-4-(N-succinocarboxamide)-imidazole <=> 1-(5'-Phosphoribosyl)-5-amino-4-imidazolecarboxamide. 1-(5'-Phosphoribosyl)-5-amino-4-(N-succinocarboxamide)-imidazole <=> Fumarate + 1-(5'-Phosphoribosyl)-5-amino-4-imidazolecarboxamide (R04559, EC 4.3.2.2). Catalysed by adenylosuccinate lyase: purB (LN051_03790).
Step 10: 1-(5'-Phosphoribosyl)-5-amino-4-imidazolecarboxamide => 1-(5'-Phosphoribosyl)-5-formamido-4-imidazolecarboxamide. 10-Formyltetrahydrofolate + 1-(5'-Phosphoribosyl)-5-amino-4-imidazolecarboxamide <=> Tetrahydrofolate + 1-(5'-Phosphoribosyl)-5-formamido-4-imidazolecarboxamide (R04560, EC 2.1.2.3). Catalysed by phosphoribosylaminoimidazolecarboxamide formyltransferase / IMP cyclohydrolase: purH (LN051_07830).
Step 11: 1-(5'-Phosphoribosyl)-5-formamido-4-imidazolecarboxamide <=> IMP. IMP + H2O <=> 1-(5'-Phosphoribosyl)-5-formamido-4-imidazolecarboxamide (R01127, EC 3.5.4.10). Catalysed by phosphoribosylaminoimidazolecarboxamide formyltransferase / IMP cyclohydrolase: purH.

Reaction sequence 2:
Step 1: IMP => Xanthosine 5'-phosphate. IMP + NAD+ + H2O <=> Xanthosine 5'-phosphate + NADH + H+ (R01130, EC 1.1.1.205). Catalysed by IMP dehydrogenase: guaB (LN051_11085).
Step 2: Xanthosine 5'-phosphate => GMP. ATP + Xanthosine 5'-phosphate + Ammonia <=> AMP + Diphosphate + GMP (R01230, EC 6.3.5.2). Catalysed by GMP synthase (glutamine-hydrolysing): guaA (LN051_11080). Alternatively: ATP + Xanthosine 5'-phosphate + L-Glutamine + H2O <=> AMP + Diphosphate + GMP + L-Glutamate (R01231, EC 6.3.5.2). Catalysed by GMP synthase (glutamine-hydrolysing): guaA.
Step 3: GMP <=> GDP. ATP + GMP <=> ADP + GDP (R00332, EC 2.7.4.8). Catalysed by guanylate kinase: gmk (LN051_07245).
Step 4: GDP <=> GTP. ATP + GDP <=> ADP + GTP (R00330, EC 2.7.4.6). Catalysed by nucleoside-diphosphate kinase: ndk (LN051_06060).

Reaction sequence 3:
Step 1: IMP => N6-(1,2-Dicarboxyethyl)-AMP. GTP + IMP + L-Aspartate <=> GDP + Orthophosphate + N6-(1,2-Dicarboxyethyl)-AMP (R01135, EC 6.3.4.4). Catalysed by adenylosuccinate synthase: LN051_00090.
Step 2: N6-(1,2-Dicarboxyethyl)-AMP => AMP. N6-(1,2-Dicarboxyethyl)-AMP <=> Fumarate + AMP (R01083, EC 4.3.2.2). Catalysed by adenylosuccinate lyase: purB.
Step 3: AMP <=> ADP. ATP + AMP <=> 2 ADP (R00127, EC 2.7.4.3). Catalysed by adenylate kinase: LN051_02720.
Step 4: ADP <=> ATP. ATP + NDP <=> ADP + Nucleoside triphosphate (R00331, EC 2.7.4.6). Catalysed by nucleoside-diphosphate kinase: ndk.

Reaction sequence 4:
Step 1: ADP => dADP. dADP + Thioredoxin disulfide + H2O <=> Thioredoxin + ADP (R02017, EC 1.17.4.1). Catalysed by ribonucleoside-diphosphate reductase alpha chain: nrdE (LN051_09355); ribonucleoside-diphosphate reductase beta chain: nrdF (LN051_09350).
Step 2: dADP <=> dATP. ATP + dADP <=> ADP + dATP (R01137, EC 2.7.4.6). Catalysed by nucleoside-diphosphate kinase: ndk.
Step 3: New starting compound: GDP => dGDP. dGDP + Thioredoxin disulfide + H2O <=> GDP + Thioredoxin (R02019, EC 1.17.4.1). Catalysed by ribonucleoside-diphosphate reductase alpha chain: nrdE; ribonucleoside-diphosphate reductase beta chain: nrdF.
Step 4: dGDP <=> dGTP. ATP + dGDP <=> ADP + dGTP (R01857, EC 2.7.4.6). Catalysed by nucleoside-diphosphate kinase: ndk.
Step 5: New starting compound: CDP => dCDP. dCDP + Thioredoxin disulfide + H2O <=> Thioredoxin + CDP (R02024, EC 1.17.4.1). Catalysed by ribonucleoside-diphosphate reductase alpha chain: nrdE; ribonucleoside-diphosphate reductase beta chain: nrdF.
Step 6: dCDP => dCTP. ATP + dCDP <=> ADP + dCTP (R02326, EC 2.7.4.6). Catalysed by nucleoside-diphosphate kinase: ndk.
Step 7: New starting compound: UDP => dUDP. dUDP + Thioredoxin disulfide + H2O <=> Thioredoxin + UDP (R02018, EC 1.17.4.1). Catalysed by ribonucleoside-diphosphate reductase alpha chain: nrdE; ribonucleoside-diphosphate reductase beta chain: nrdF.
Step 8: dUDP => dUTP. ATP + dUDP <=> ADP + dUTP (R02331, EC 2.7.4.6). Catalysed by nucleoside-diphosphate kinase: ndk.

Further reactions:
  Adenosine => Inosine. Adenosine + H2O <=> Inosine + Ammonia (R01560, EC 3.5.4.4). Catalysed by adenosine deaminase: add (LN051_06615); purine-nucleoside/S-methyl-5'-thioadenosine phosphorylase / adenosine deaminase: pgeF (LN051_07360).
  Inosine <=> Hypoxanthine. Inosine + Orthophosphate <=> Hypoxanthine + alpha-D-Ribose 1-phosphate (R01863, EC 2.4.2.1). Catalysed by purine-nucleoside phosphorylase: deoD (LN051_03095); purine-nucleoside/S-methyl-5'-thioadenosine phosphorylase / adenosine deaminase: pgeF.
  Guanosine <=> Guanine. Guanosine + Orthophosphate <=> Guanine + alpha-D-Ribose 1-phosphate (R02147, EC 2.4.2.1). Catalysed by purine-nucleoside phosphorylase: deoD; purine-nucleoside/S-methyl-5'-thioadenosine phosphorylase / adenosine deaminase: pgeF.
  D-Ribose 5-phosphate => 5-Phospho-alpha-D-ribose 1-diphosphate. ATP + D-Ribose 5-phosphate <=> AMP + 5-Phospho-alpha-D-ribose 1-diphosphate (R01049, EC 2.7.6.1). Catalysed by ribose-phosphate pyrophosphokinase: LN051_10565.
  1-(5'-Phosphoribosyl)-5-amino-4-imidazolecarboxamide <=> 5-Amino-4-imidazolecarboxyamide. 1-(5'-Phosphoribosyl)-5-amino-4-imidazolecarboxamide + Diphosphate <=> 5-Amino-4-imidazolecarboxyamide + 5-Phospho-alpha-D-ribose 1-diphosphate (R04378, EC 2.4.2.7). Catalysed by adenine phosphoribosyltransferase: LN051_05265.
  Hypoxanthine => IMP. IMP + Diphosphate <=> Hypoxanthine + 5-Phospho-alpha-D-ribose 1-diphosphate (R01132, EC 2.4.2.8). Catalysed by hypoxanthine phosphoribosyltransferase: hpt (LN051_10515).
  Adenine <=> Deoxyadenosine. Deoxyadenosine + Orthophosphate <=> Adenine + 2-Deoxy-D-ribose 1-phosphate (R02557, EC 2.4.2.1). Catalysed by purine-nucleoside phosphorylase: deoD.
  Deoxyadenosine => dAMP. ATP + Deoxyadenosine <=> ADP + dAMP (R02089, EC 2.7.1.76). Catalysed by deoxyadenosine/deoxycytidine kinase: LN051_10145.
  dAMP <=> dADP. ATP + dAMP <=> ADP + dADP (R01547, EC 2.7.4.3). Catalysed by adenylate kinase: LN051_02720.
  Deoxyadenosine => Deoxyinosine. Deoxyadenosine + H2O <=> Deoxyinosine + Ammonia (R02556, EC 3.5.4.4). Catalysed by adenosine deaminase: add.
  Deoxyinosine <=> Hypoxanthine. Deoxyinosine + Orthophosphate <=> Hypoxanthine + 2-Deoxy-D-ribose 1-phosphate (R02748, EC 2.4.2.1). Catalysed by purine-nucleoside phosphorylase: deoD.
  AMP <=> Adenine. AMP + Diphosphate <=> Adenine + 5-Phospho-alpha-D-ribose 1-diphosphate (R00190, EC 2.4.2.7). Catalysed by adenine phosphoribosyltransferase: LN051_05265.
  Adenosine <=> Adenine. Adenosine + Orthophosphate <=> Adenine + alpha-D-Ribose 1-phosphate (R01561, EC 2.4.2.1). Catalysed by purine-nucleoside phosphorylase: deoD; purine-nucleoside/S-methyl-5'-thioadenosine phosphorylase / adenosine deaminase: pgeF.
  Xanthine => Xanthosine 5'-phosphate. Xanthosine 5'-phosphate + Diphosphate <=> Xanthine + 5-Phospho-alpha-D-ribose 1-diphosphate (R02142, EC 2.4.2.22, 2.4.2.8). Catalysed by hypoxanthine phosphoribosyltransferase: hpt; xanthine phosphoribosyltransferase: xpt (LN051_11095).
  Xanthosine <=> Xanthine. Xanthosine + Orthophosphate <=> Xanthine + alpha-D-Ribose 1-phosphate (R02297, EC 2.4.2.1). Catalysed by purine-nucleoside phosphorylase: deoD.
  Urea => HCO3- + Ammonia. Urea + 2 H2O <=> HCO3- + 2 Ammonia (R13420, EC 3.5.1.5). Catalysed by urease subunit alpha: ureC (LN051_01490); urease subunit beta: LN051_01485; urease subunit gamma: LN051_01480.
  Carbamoyl phosphate => HCO3- + Ammonia. ATP + Ammonia + HCO3- <=> ADP + Carbamoyl phosphate + H2O (R00150, EC 2.7.2.2). Catalysed by carbamate kinase: arcC (LN051_00435).
  P1,P4-Bis(5'-adenosyl)tetraphosphate => ADP. P1,P4-Bis(5'-adenosyl)tetraphosphate + H2O <=> 2 ADP (R00125, EC 3.6.1.41). Catalysed by bis(5'-nucleosyl)-tetraphosphatase (symmetrical): yqeK (LN051_05460).
  ATP => dATP. ATP + Formate <=> dATP + CO2 + H2O (R11634, EC 1.1.98.6). Catalysed by ribonucleoside-triphosphate reductase (formate): nrdD (LN051_00295).
  GMP => IMP. IMP + Ammonia + NADP+ <=> GMP + NADPH + H+ (R01134, EC 1.7.1.7). Catalysed by GMP reductase: guaC (LN051_06580).
  Guanine => GMP. GMP + Diphosphate <=> Guanine + 5-Phospho-alpha-D-ribose 1-diphosphate (R01229, EC 2.4.2.22, 2.4.2.8). Catalysed by hypoxanthine phosphoribosyltransferase: hpt; xanthine phosphoribosyltransferase: xpt.
  dGTP => dGMP. dGTP + H2O <=> dGMP + Diphosphate (R01855, EC 3.6.1.-). Catalysed by XTP/dITP diphosphohydrolase: LN051_07485.
  Deoxyguanosine <=> dGMP. ATP + Deoxyguanosine <=> ADP + dGMP (R01967, EC 2.7.1.113). Catalysed by deoxyguanosine kinase: LN051_10140.
  dGMP <=> dGDP. ATP + dGMP <=> ADP + dGDP (R02090, EC 2.7.4.8). Catalysed by guanylate kinase: gmk.
  N6-Succino-2-amino-2'-deoxyadenylate => dZMP. N6-Succino-2-amino-2'-deoxyadenylate <=> dZMP + Fumarate (R12851, EC 4.3.2.2). Catalysed by adenylosuccinate lyase: purB.
  dZMP => dZDP. dZMP + ATP <=> dZDP + ADP (R12852, EC 2.7.4.8). Catalysed by guanylate kinase: gmk.
  dZDP => dZTP. dZDP + ATP <=> dZTP + ADP (R12853, EC 2.7.4.6). Catalysed by nucleoside-diphosphate kinase: ndk.
  Deoxyguanosine <=> Guanine. Deoxyguanosine + Orthophosphate <=> Guanine + 2-Deoxy-D-ribose 1-phosphate (R01969, EC 2.4.2.1). Catalysed by purine-nucleoside phosphorylase: deoD.
  GTP => Guanosine 3'-diphosphate 5'-triphosphate. ATP + GTP <=> AMP + Guanosine 3'-diphosphate 5'-triphosphate (R00429, EC 2.7.6.5). Catalysed by GTP diphosphokinase / guanosine-3',5'-bis(diphosphate) 3'-diphosphatase: LN051_05270; GTP pyrophosphokinase: LN051_01560, LN051_08255.
  Guanosine 3'-diphosphate 5'-triphosphate <=> Guanosine 3',5'-bis(diphosphate). Guanosine 3'-diphosphate 5'-triphosphate + H2O <=> Guanosine 3',5'-bis(diphosphate) + Orthophosphate (R03409, EC 3.6.1.11, 3.6.1.40). Catalysed by exopolyphosphatase / guanosine-5'-triphosphate,3'-diphosphate pyrophosphatase: ppx (LN051_04240).
  Guanosine 3',5'-bis(diphosphate) <=> GDP. Guanosine 3',5'-bis(diphosphate) + H2O <=> GDP + Diphosphate (R00336, EC 3.1.7.2). Catalysed by GTP diphosphokinase / guanosine-3',5'-bis(diphosphate) 3'-diphosphatase: LN051_05270.
  GTP => dGTP. GTP + Formate <=> dGTP + CO2 + H2O (R11633, EC 1.1.98.6). Catalysed by ribonucleoside-triphosphate reductase (formate): nrdD.
  IDP <=> ITP. ATP + IDP <=> ADP + ITP (R00722, EC 2.7.4.6). Catalysed by nucleoside-diphosphate kinase: ndk.
  ITP => IMP. ITP + H2O <=> IMP + Diphosphate (R00720, EC 3.6.1.66). Catalysed by XTP/dITP diphosphohydrolase: LN051_07485.
  ADP-ribose => D-Ribose 5-phosphate. ADP-ribose + H2O <=> AMP + D-Ribose 5-phosphate (R01054, EC 3.6.1.13, 3.6.1.-). Catalysed by ADP-ribose diphosphatase: LN051_05940.
  alpha-D-Ribose 1-phosphate <=> D-Ribose 5-phosphate (R01057, EC 5.4.2.2, 5.4.2.7). Catalysed by phosphoglucomutase: LN051_07975; phosphopentomutase: deoB (LN051_01215).
  XTP => Xanthosine 5'-phosphate. XTP + H2O <=> Xanthosine 5'-phosphate + Diphosphate (R02720, EC 3.6.1.66). Catalysed by XTP/dITP diphosphohydrolase: LN051_07485.
  dIDP <=> dITP. ATP + dIDP <=> ADP + dITP (R03530, EC 2.7.4.6). Catalysed by nucleoside-diphosphate kinase: ndk.
  dITP => 2'-Deoxyinosine 5'-phosphate. dITP + H2O <=> 2'-Deoxyinosine 5'-phosphate + Diphosphate (R03531, EC 3.6.1.66). Catalysed by XTP/dITP diphosphohydrolase: LN051_07485.
  2',3'-Cyclic AMP => 3'-AMP. 2',3'-Cyclic AMP + H2O <=> 3'-AMP (R03537, EC 3.1.4.16). Catalysed by 2',3'-cyclic-nucleotide 2'-phosphodiesterase / 3'-nucleotidase: LN051_08155; 2',3'-cyclic-nucleotide 2'-phosphodiesterase: LN051_06800.
  3'-AMP => Adenosine. 3'-AMP + H2O <=> Adenosine + Orthophosphate (R01562, EC 3.1.3.6). Catalysed by 2',3'-cyclic-nucleotide 2'-phosphodiesterase / 3'-nucleotidase: LN051_08155.
  2',3'-Cyclic GMP => Guanosine 3'-phosphate. 2',3'-Cyclic GMP + H2O <=> Guanosine 3'-phosphate (R05135, EC 3.1.4.16). Catalysed by 2',3'-cyclic-nucleotide 2'-phosphodiesterase / 3'-nucleotidase: LN051_08155; 2',3'-cyclic-nucleotide 2'-phosphodiesterase: LN051_06800.
  Guanosine 3'-phosphate => Guanosine. Guanosine 3'-phosphate + H2O <=> Guanosine + Orthophosphate (R02148, EC 3.1.3.6). Catalysed by 2',3'-cyclic-nucleotide 2'-phosphodiesterase / 3'-nucleotidase: LN051_08155.
  Sulfate => Adenylyl sulfate. ATP + Sulfate <=> Diphosphate + Adenylyl sulfate (R00529, EC 2.7.7.4). Catalysed by sulfate adenylyltransferase: sat (LN051_01240).
  Adenylyl sulfate => 3'-Phosphoadenylyl sulfate. ATP + Adenylyl sulfate <=> ADP + 3'-Phosphoadenylyl sulfate (R00509, EC 2.7.1.25). Catalysed by adenylylsulfate kinase: cysC (LN051_01235).

Name of this pathway: Purine metabolism - Staphylococcus ratti
KEGG pathway srai00230
Class: Metabolism > Nucleotide metabolism

Modules complete in this genome:
  De novo purine biosynthesis, PRPP + glutamine => IMP (M00048)
  Adenine ribonucleotide biosynthesis, IMP => ADP,ATP (M00049)
  Guanine ribonucleotide biosynthesis, IMP => GDP,GTP (M00050)
  Deoxyribonucleotide biosynthesis, ADP/GDP/CDP/UDP => dATP/dGTP/dCTP/dUTP (M00053)
  PRPP biosynthesis, ribose-5P => PRPP (M00005)
